A KEGG organism pathway
Organism: Halopseudomonas aestusnigri (Prokaryotes > Bacteria > other Gammaproteobacteria > Halopseudomonas)
Derived from the reference map by orthology, which does not show that the pathway is active here.

Reactions
5-Carboxy-2-pentenoyl-CoA => (3S)-3-Hydroxyadipyl-CoA. 5-Carboxy-2-pentenoyl-CoA + H2O <=> (3S)-3-Hydroxyadipyl-CoA (R06942, EC 4.2.1.17). Catalysed by 3-hydroxyacyl-CoA dehydrogenase / enoyl-CoA hydratase / 3-hydroxybutyryl-CoA epimerase: LO767_13400; 3-hydroxyacyl-CoA dehydrogenase / enoyl-CoA hydratase / 3-hydroxybutyryl-CoA epimerase / enoyl-CoA isomerase: fadB (LO767_05210).
(3S)-3-Hydroxyadipyl-CoA => 3-Oxoadipyl-CoA. (3S)-3-Hydroxyadipyl-CoA + NAD+ <=> 3-Oxoadipyl-CoA + NADH + H+ (R06941, EC 1.1.1.35). Catalysed by 3-hydroxyacyl-CoA dehydrogenase / enoyl-CoA hydratase / 3-hydroxybutyryl-CoA epimerase: LO767_13400; 3-hydroxyacyl-CoA dehydrogenase / enoyl-CoA hydratase / 3-hydroxybutyryl-CoA epimerase / enoyl-CoA isomerase: fadB.
Cyclohexane => Cyclohexanol. Cyclohexane + Oxygen + NADH + H+ <=> Cyclohexanol + NAD+ + H2O (R06945, EC 1.14.15.3). Catalysed by alkane 1-monooxygenase: LO767_01265.

Name of this pathway: Caprolactam degradation - Halopseudomonas aestusnigri
KEGG pathway haes00930
Class: Metabolism > Xenobiotics biodegradation and metabolism
